Organism: Pichia membranifaciens NRRL Y-2026. Proteins placed by automatic annotation (unreviewed entries).

Member: purine-nucleoside phosphorylase (EC 2.4.2.1). Genes: PICMEDRAFT_14764 (A0A1E3NTB6)
  a purine D-ribonucleoside + phosphate = a purine nucleobase + alpha-D-ribose 1-phosphate [RHEA:19805]

Pathway: purine nucleoside salvage (purine metabolism) in Pichia membranifaciens NRRL Y-2026.
